L-proline biosynthesis in Spirosoma pollinicola

Class: Amino-acid biosynthesis. Proteins placed by automatic annotation (unreviewed entries).

Sub-pathway: L-glutamate 5-semialdehyde from L-glutamate
Step 2 of 2: glutamate-5-semialdehyde dehydrogenase (EC 1.2.1.41). Genes: proA (CWM47_09395, A0A2K8YWT6)
  L-glutamate 5-semialdehyde + phosphate + NADP(+) = L-glutamyl 5-phosphate + NADPH + H(+) [RHEA:19541]

Sub-pathway: L-proline from L-glutamate 5-semialdehyde
Step 1 of 1: pyrroline-5-carboxylate reductase (EC 1.5.1.2). Genes: proC (CWM47_27450, A0A2K8Z5U6)
  L-proline + NAD(+) = (S)-1-pyrroline-5-carboxylate + NADH + 2 H(+) [RHEA:14105]
  L-proline + NADP(+) = (S)-1-pyrroline-5-carboxylate + NADPH + 2 H(+) [RHEA:14109]

Not placed at a step:
Other members. Genes: rocD (CWM47_24565, A0A2K8Z4F2)
